One subsystem of EMBL GEMs Oceanibulbus indolifex HEL 45, a genome-scale metabolic model of Oceanibulbus indolifex HEL 45: 3 reactions and 3 genes.
The model file names no subsystems; reactions are grouped by the subsystem or pathway that their identifiers have in BiGG, VMH, KEGG or MetaCyc, so a group may be only a fragment of its pathway.

1. Dihydropyrimidinase (5,6-dihydrouracil), EC 3.5.2.2
   5,6-dihydrouracil + H2O → H+ + N-Carbamoyl-beta-alanine  (cytosol)
   Genes: WP_007118565.1

2. B-ureidopropionase, EC 3.5.1.6
   2 H+ + H2O + N-Carbamoyl-beta-alanine → Beta-Alanine + CO2 + Ammonium  (cytosol)
   Genes: WP_007117957.1

3. Dihydrouracil dehydrogenase (NADP), EC 1.3.1.2
   5,6-dihydrouracil + Nicotinamide adenine dinucleotide phosphate ⇌ H+ + Nicotinamide adenine dinucleotide phosphate - reduced + Uracil  (cytosol)
   Genes: WP_007117960.1

Subsystem: Pyrimidine catabolism